Path2Models BMID000000141254: beta-Alanine metabolism
Organism: Gallus gallus
22 reactions and 26 genes.
The model assigns no subsystems; reactions are grouped by the KEGG pathway of their KEGG reaction, so a group may be only a fragment of its pathway. Arrows are two-way because the pipeline did not curate directions.

reaction | equation | compartment | EC | gene rule | PMID
5,6-Dihydrouracil:NADP+ oxidoreductase | H(+) + uracil + NADPH <-> NADP(+) + 5,6-dihydrouracil | intracellular | 1.3.1.1, 1.3.1.2 | DPYD | -
5,6-Dihydrouracil amidohydrolase | H2O + 5,6-dihydrouracil <-> H(+) + N-carbamoyl-beta-alaninate | intracellular | 3.5.2.2 | DPYS | -
N-Carbamoyl-beta-alanine amidohydrolase | 2 H(+) + H2O + N-carbamoyl-beta-alaninate <-> CO(2) + beta-alanine zwitterion + NH4(+) | intracellular | 3.5.1.6 | UPB1 | -
Nalpha-(beta-alanyl)-L-histidine hydrolase | carnosine zwitterion + H2O <-> L-histidine zwitterion + beta-alanine zwitterion | intracellular | 3.4.13.18, 3.4.13.20, 3.4.13.3 | CNDP2 or CNDP1 | -
L-histidine:beta-alanine ligase (AMP-forming) | H(+) + diphosphate(3-) + AMP + carnosine zwitterion <-> L-histidine zwitterion + beta-alanine zwitterion + ATP | intracellular | 6.3.2.11 | CARNS1 | -
N(pai)-methyl-L-histidine:beta-alanine ligase (AMP-forming) | H(+) + diphosphate(3-) + AMP + anserine zwitterion <-> beta-alanine zwitterion + ATP + N(pros)-methyl-L-histidine | intracellular | 3.4.13.20, 6.3.2.11 | CARNS1 | -
beta-Alanyl-N(pai)-methyl-L-histidine hydrolase | H2O + anserine zwitterion <-> beta-alanine zwitterion + N(pros)-methyl-L-histidine | intracellular | 3.4.13.20, 3.4.13.5 | CNDP1 | -
beta-alanine:2-oxoglutarate aminotransferase | 3-oxopropanoate + L-glutamate <-> beta-alanine zwitterion + 2-oxoglutarate | intracellular | 2.6.1.19, 2.6.1.55 | ABAT | -
L-arginine:beta-alanine ligase (AMP-forming) | H(+) + diphosphate(3-) + AMP + beta-Alanyl-L-arginine <-> beta-alanine zwitterion + ATP + L-argininium(1+) | intracellular | 6.3.2.11 | CARNS1 | -
L-aspartate 1-carboxy-lyase (beta-alanine-forming) | H(+) + L-aspartate(1-) <-> CO(2) + beta-alanine zwitterion | intracellular | 4.1.1.11, 4.1.1.15 | GAD2 or GAD1 | -
3-aminopropanal:NAD+ oxidoreductase | H2O + 3-ammoniopropanal + NAD(+) <-> 2 H(+) + NADH(2-) + beta-alanine zwitterion | intracellular | 1.2.1.-, 1.2.1.19, 1.2.1.3, 1.2.1.5, 1.2.1.8 | ALDH2 or ALDH3A2 or ALDH9A1 or ALDH7A1 or ALDH1A3 or ALDH3B1 or ALDH3B2 | -
L-lysine:beta-alanine ligase (AMP-forming) | H(+) + diphosphate(3-) + AMP + beta-Alanyl-L-lysine <-> beta-alanine zwitterion + ATP + L-lysinium(1+) | intracellular | 6.3.2.11 | CARNS1 | -
L-Alanine:3-oxopropanoate aminotransferase | 3-oxopropanoate + L-alanine zwitterion <-> beta-alanine zwitterion + pyruvate | intracellular | 2.6.1.18 | ABAT | -
4-aminobutanal:NAD+ 1-oxidoreductase | H2O + 4-ammoniobutanal + NAD(+) <-> 2 H(+) + NADH(2-) + 4-aminobutanoate | intracellular | 1.2.1.-, 1.2.1.19, 1.2.1.3 | ALDH2 or ALDH3A2 or ALDH9A1 or ALDH7A1 | -
3-Oxopropanoate:NAD+ oxidoreductase (decarboxylating, CoA-acetylating) | CoA + 3-oxopropanoate + NAD(+) <-> NADH(2-) + CO(2) + acetyl-CoA(4-) | intracellular | 1.2.1.-, 1.2.1.18, 1.2.1.27 | ALDH6A1 | -
malonyl-CoA carboxy-lyase (acetyl-CoA-forming) | H(+) + malonyl-CoA(5-) <-> CO(2) + acetyl-CoA(4-) | intracellular | 4.1.1.9 | MLYCD | -
3-Oxopropanoate:NADP+ oxidoreductase (decarboxylating, CoA-acetylating) | CO(2) + acetyl-CoA(4-) + NADPH <-> CoA + 3-oxopropanoate + NADP(+) | intracellular | 1.2.1.-, 1.2.1.18 | ALDH6A1 | -
5,6-Dihydrouracil:NAD+ oxidoreductase | H(+) + NADH(2-) + uracil <-> 5,6-dihydrouracil + NAD(+) | intracellular | 1.3.1.1 | DPYD | -
primary-amine oxidase | H2O + propane-1,3-diamine + dioxygen <-> NH4(+) + hydrogen peroxide + 3-ammoniopropanal | intracellular | 1.4.3.21, 1.4.3.22, 1.4.3.6 | AOC3 or 428308 | -
S-adenosylmethioninamine:spermidine 3-aminopropyltransferase | H(+) + 5'-S-methyl-5'-thioadenosine + spermine(4+) <-> spermidine(3+) + S-adenosylmethioninaminium | intracellular | 2.5.1.16, 2.5.1.22 | SMS or SRM | -
3-Hydroxypropionyl-CoA hydro-lyase | H2O + acryloyl-CoA(4-) <-> 3-hydroxypropanoyl-CoA(4-) | intracellular | 4.2.1.116, 4.2.1.17 | HADHA or EHHADH or ECHS1 | -
R03158 | H(+) + CoA + 3-hydroxypropanoate <-> 3-hydroxypropanoyl-CoA(4-) + H2O | intracellular | 3.1.2.4 | HIBCH | -

Genes: DPYD, DPYS, UPB1, SMS, SRM, ALDH2, ALDH3A2, ALDH9A1, ALDH7A1, CNDP2, CNDP1, CARNS1, HADHA, EHHADH, ECHS1, HIBCH, MLYCD, ALDH6A1, ABAT, GAD2, GAD1, AOC3, 428308, ALDH1A3, ALDH3B1, ALDH3B2